# One carbon pool by folate - Streptococcus cristatus
KEGG pathway soi00670
Organism: Streptococcus cristatus (Prokaryotes > Bacteria > Bacilli > Streptococcus)
Derived from the reference map by orthology, which does not show that the pathway is active here.
Class: Metabolism > Metabolism of cofactors and vitamins

C1-unit interconversion, prokaryotes (module M00140, complete in this genome):
1) Tetrahydrofolate <=> 5,10-Methylenetetrahydrofolate. 5,10-Methylenetetrahydrofolate + Glycine + H2O <=> Tetrahydrofolate + L-Serine (R00945, EC 2.1.2.1). Catalysed by glycine hydroxymethyltransferase: glyA (I872_03310).
2) 5,10-Methylenetetrahydrofolate <=> 5,10-Methenyltetrahydrofolate. 5,10-Methylenetetrahydrofolate + NADP+ <=> 5,10-Methenyltetrahydrofolate + NADPH (R01220, EC 1.5.1.5). Catalysed by methylenetetrahydrofolate dehydrogenase (NADP+) / methenyltetrahydrofolate cyclohydrolase: I872_07650.
3) 5,10-Methenyltetrahydrofolate <=> 10-Formyltetrahydrofolate. 5,10-Methenyltetrahydrofolate + H2O <=> 10-Formyltetrahydrofolate + H+ (R01655, EC 3.5.4.9). Catalysed by methylenetetrahydrofolate dehydrogenase (NADP+) / methenyltetrahydrofolate cyclohydrolase: I872_07650.
4) 10-Formyltetrahydrofolate <=> Tetrahydrofolate. Tetrahydrofolate + Formate + ATP <=> ADP + Orthophosphate + 10-Formyltetrahydrofolate (R00943, EC 6.3.4.3). Catalysed by formate--tetrahydrofolate ligase: I872_01175, I872_04680.

Further reactions:
* L-Methionine => S-Adenosyl-L-methionine. Orthophosphate + Diphosphate + S-Adenosyl-L-methionine <=> ATP + L-Methionine + H2O (R00177, EC 2.5.1.6). Catalysed by S-adenosylmethionine synthetase: I872_01960.
* 5,10-Methylenetetrahydrofolate <=> Dihydrofolate. dUMP + 5,10-Methylenetetrahydrofolate <=> Dihydrofolate + dTMP (R02101, EC 2.1.1.45). Catalysed by thymidylate synthase: thyA (I872_03065).
* Dihydrofolate <=> Tetrahydrofolate. Tetrahydrofolate + NAD+ <=> Dihydrofolate + NADH + H+ (R00936, EC 1.5.1.3). Catalysed by dihydrofolate reductase: I872_03075.
* Dihydrofolate <=> Tetrahydrofolate. Tetrahydrofolate + NADP+ <=> Dihydrofolate + NADPH + H+ (R00939, EC 1.5.1.3). Catalysed by dihydrofolate reductase: I872_03075.
* 5,10-Methylenetetrahydrofolate => 5-Methyltetrahydrofolate. 5-Methyltetrahydrofolate + NAD+ <=> 5,10-Methylenetetrahydrofolate + NADH + H+ (R07168, EC 1.5.1.54). Catalysed by methylenetetrahydrofolate reductase (NADH): I872_01145.
* Folinic acid => 5,10-Methenyltetrahydrofolate. ATP + Folinic acid + H+ <=> ADP + Orthophosphate + 5,10-Methenyltetrahydrofolate (R02301, EC 6.3.3.2). Catalysed by glutamate formiminotransferase / 5-formyltetrahydrofolate cyclo-ligase: I872_01190; 5-formyltetrahydrofolate cyclo-ligase: I872_09565.
* 5-Formiminotetrahydrofolate <=> Tetrahydrofolate. 5-Formiminotetrahydrofolate + L-Glutamate <=> Tetrahydrofolate + N-Formimino-L-glutamate (R02287, EC 2.1.2.5). Catalysed by glutamate formiminotransferase / 5-formyltetrahydrofolate cyclo-ligase: I872_01190.
* 5,10-Methenyltetrahydrofolate => Tetrahydrofolate. 5'-Phosphoribosylglycinamide + 5,10-Methenyltetrahydrofolate + H2O <=> 5'-Phosphoribosyl-N-formylglycinamide + Tetrahydrofolate (R04326, EC 2.1.2.2). Catalysed by phosphoribosylglycinamide formyltransferase 1: purN (I872_09100).
* Folinic acid => Tetrahydrofolate. Folinic acid + L-Glutamate <=> Tetrahydrofolate + N-Formyl-L-glutamate (R03189, EC 2.1.2.5). Catalysed by glutamate formiminotransferase / 5-formyltetrahydrofolate cyclo-ligase: I872_01190.
* 10-Formyltetrahydrofolate <=> Tetrahydrofolate. 10-Formyltetrahydrofolate + 5'-Phosphoribosylglycinamide <=> Tetrahydrofolate + 5'-Phosphoribosyl-N-formylglycinamide (R04325, EC 2.1.2.2). Catalysed by phosphoribosylglycinamide formyltransferase 1: purN.
* 10-Formyltetrahydrofolate <=> Tetrahydrofolate. 10-Formyltetrahydrofolate + 1-(5'-Phosphoribosyl)-5-amino-4-imidazolecarboxamide <=> Tetrahydrofolate + 1-(5'-Phosphoribosyl)-5-formamido-4-imidazolecarboxamide (R04560, EC 2.1.2.3). Catalysed by phosphoribosylaminoimidazolecarboxamide formyltransferase / IMP cyclohydrolase: purH (I872_09090).
* L-Homocysteine => L-Methionine. S-Methyl-L-methionine + L-Homocysteine <=> 2 L-Methionine (R11063, EC 2.1.1.10). Catalysed by homocysteine S-methyltransferase: mmuM (I872_03095).
* Folate => Tetrahydrofolate. Tetrahydrofolate + 2 NAD+ <=> Folate + 2 NADH + 2 H+ (R00937, EC 1.5.1.3). Catalysed by dihydrofolate reductase: I872_03075.
* Folate => Tetrahydrofolate. Tetrahydrofolate + 2 NADP+ <=> Folate + 2 NADPH + 2 H+ (R00940, EC 1.5.1.3). Catalysed by dihydrofolate reductase: I872_03075.
* Folate <=> Dihydrofolate. Dihydrofolate + NAD+ <=> Folate + NADH + H+ (R02235, EC 1.5.1.3). Catalysed by dihydrofolate reductase: I872_03075.
* Folate <=> Dihydrofolate. Dihydrofolate + NADP+ <=> Folate + NADPH + H+ (R02236, EC 1.5.1.3). Catalysed by dihydrofolate reductase: I872_03075.

Other genes on the map:
* I872_04520: acetoin dehydrogenase complex, E3 component,dihydrolipoamide dehydrogenase [K00382; EC 1.8.1.4]

Modules complete in this genome:
* C1-unit interconversion, prokaryotes (M00140)
